L-kynurenine degradation in Imshaugia aleurites

Class: Amino-acid degradation. Proteins placed by automatic annotation (unreviewed entries).

Sub-pathway: L-alanine and anthranilate from L-kynurenine
Step 1 of 1: kynureninase (EC 3.7.1.3). Genes: BNA5 (IMSHALPRED_010711, A0A8H3IZX7)
  3-hydroxy-L-kynurenine + H2O = 3-hydroxyanthranilate + L-alanine + H(+) [RHEA:25143]
  L-kynurenine + H2O = anthranilate + L-alanine + H(+) [RHEA:16813]
